Organism: Acer truncatum
Source: MapMan bin assignment (PLAZA 5.0)

Genes assigned to this bin (1):
- Atru.chr1.470

MapMan bin: External stimuli response > light > UV-B light > regulatory protein (RUP)
Identifier: 26.1.3.3
Parent bin: External stimuli response > light > UV-B light
